TCA cycle, glyoxylate bypass in Ideonella dechloratans CCUG 30977

Genome GCF_021049305.1 (Betaproteobacteria); 2 of 2 orthologous groups present.

- AceA, Isocitrate lyase (COG2224; EC 4.1.3.1): LRM40_RS09540 (WP_151122976.1, 438 aa)
  D-threo-isocitrate = glyoxylate + succinate
- AceB, Malate synthase (COG2225; EC 2.3.3.9): LRM40_RS17755 (WP_151124813.1, 738 aa)
  glyoxylate + acetyl-CoA + H2O = (S)-malate + CoA + H(+)
